Photosynthesis > photophosphorylation > chlororespiration > NADH dehydrogenase-like (NDH) complex > electron donor-binding subcomplex E > component NdhS
Zea mays, MapMan bin assignment (PLAZA 5.0)

Identifier: 1.1.8.1.5.1
Parent bin: Photosynthesis > photophosphorylation > chlororespiration > NADH dehydrogenase-like (NDH) complex > electron donor-binding subcomplex E

Genes assigned to this bin (1):
- LOC100276340 (NAD(P)H-quinone oxidoreductase subunit S chloroplastic)
